Vesicle trafficking > post-Golgi trafficking > clathrin coated vesicle (CCV) machinery > TPLATE cargo co-adaptor complex > component TPLATE
Davidia involucrata, MapMan bin assignment (PLAZA 5.0)

Identifier: 22.3.1.7.1
Parent bin: Vesicle trafficking > post-Golgi trafficking > clathrin coated vesicle (CCV) machinery > TPLATE cargo co-adaptor complex

Genes assigned to this bin (2):
- Dinv25680
- Dinv33367
